Biotin metabolism - Ferroglobus placidus
KEGG pathway fpl00780
Organism: Ferroglobus placidus (Prokaryotes > Archaea > Methanobacteriota > Ferroglobus)
Genes are placed on KEGG's reference pathway by orthology. The organism may not use every step.
Class: Metabolism > Metabolism of cofactors and vitamins

Reactions
- Biotin => Biotinyl-5'-AMP. ATP + Biotin <=> Diphosphate + Biotinyl-5'-AMP (R01074, EC 6.3.4.15). Catalysed by BirA family transcriptional regulator, biotin operon repressor / biotin---[acetyl-CoA-carboxylase] ligase: Ferp_1397.
- Biotinyl-5'-AMP => Holo-[carboxylase]. Biotinyl-5'-AMP + Apo-[carboxylase] <=> AMP + Holo-[carboxylase] (R05145, EC 6.3.4.15). Catalysed by BirA family transcriptional regulator, biotin operon repressor / biotin---[acetyl-CoA-carboxylase] ligase: Ferp_1397.
